Organism: Sus scrofa

Inferred computationally, by protein orthology, from the curated human pathway; names of forms and residue numbers follow that pathway's proteins.

Steps in order:

(1) Formation of MSH2:MSH6 Complex
Equation: MSH2 + MSH6 + 2 ADP => MSH2:MSH6:ADP
Compartment: nucleoplasm
Where:
  MSH2:MSH6:ADP = complex of MSH2, MSH6, 2 ADP
PMID: 8128251
Followed by: step 2

(2) MutSalpha binds mismatch or 1-2 base insertion/deletion loop
Equation: MSH2:MSH6:ADP + DNA containing mismatch or 1-2 base IDL => MSH2:MSH6:ADP:DNA containing 1-2 base mismatch
Compartment: nucleoplasm
Where:
  MSH2:MSH6:ADP:DNA containing 1-2 base mismatch = complex of MSH2:MSH6:ADP, DNA containing mismatch or 1-2 base IDL
PMID: 20160730, 19228687, 9677427, 17531815, 10938287, 23622243, 9294177, 16188885, 23391514, 11274057, 10660545, 16143102
Followed by: step 3

(3) MSH2:MSH6 exchanges ADP for ATP
Equation: MSH2:MSH6:ADP:DNA containing 1-2 base mismatch + 2 ATP => 2 ADP + MSH2:MSH6:ATP:DNA containing 1-2 base mismatch
Compartment: nucleoplasm
Where:
  MSH2:MSH6:ATP:DNA containing 1-2 base mismatch = complex of MSH2:MSH6:ATP, DNA containing mismatch or 1-2 base IDL
  MSH2:MSH6:ATP = complex of MSH2, MSH6, 2 ATP
PMID: 9428522, 19228687, 10078208, 9822680, 22277660, 9469823, 21937421, 10660545
Followed by: step 5

(4) Formation of MSH1:PMS2 Complex
Equation: MLH1 + PMS2 => MLH1:PMS2
Compartment: nucleoplasm
Where:
  MLH1:PMS2 = complex of MLH1, PMS2
PMID: 8128251
Followed by: step 5

(5) MutSalpha binds ATP and recruits MutLalpha to mismatch
Equation: MLH1:PMS2 + PCNA homotrimer + MSH2:MSH6:ATP:DNA containing 1-2 base mismatch => MLH1:PMS2:MSH2:MSH6:ATP:PCNA:DNA containing 1-2 base mismatch
Compartment: nucleoplasm
Where:
  PCNA homotrimer = complex of 3 PCNA
  MLH1:PMS2:MSH2:MSH6:ATP:PCNA:DNA containing 1-2 base mismatch = complex of MSH2:MSH6:ATP, MLH1:PMS2, PCNA homotrimer, DNA containing mismatch or 1-2 base IDL
PMID: 22118461, 11441019, 11005803, 20154325, 18326858, 16188885, 20713735, 17984070, 9469823, 11274057, 11809883, 16143102
Followed by: step 6

(6) MLH1:PMS2 makes single strand incision near 1-2 base mismatch
Equation: MLH1:PMS2:MSH2:MSH6:ATP:PCNA:DNA containing 1-2 base mismatch => MLH1:PMS2:MSH2:MSH6:ATP:PCNA:DNA containing 1-2 base mismatch and single strand incision
Compartment: nucleoplasm
Catalyst: MLH1:PMS2:MSH2:MSH6:ATP:PCNA:DNA containing 1-2 base mismatch, endonuclease activity (active unit: PMS2)
Where:
  MLH1:PMS2:MSH2:MSH6:ATP:PCNA:DNA containing 1-2 base mismatch and single strand incision = complex of MSH2:MSH6:ATP, MLH1:PMS2, DNA containing 1-2 base mismatch and single-strand incision, PCNA homotrimer
PMID: 22118461, 16873062, 20713735, 16188885, 16143102
Followed by: step 7

(7) EXO1 interacts with MSH2:MSH6 (MutSalpha) and MLH1:PMS2 (MutLalpha)
Equation: MLH1:PMS2:MSH2:MSH6:ATP:PCNA:DNA containing 1-2 base mismatch and single strand incision + EXO1 => EXO1:MLH1:PMS2:MSH2:MSH6:ATP:PCNA:DNA containing 1-2 base mismatch and single strand incision
Compartment: nucleoplasm
Where:
  EXO1:MLH1:PMS2:MSH2:MSH6:ATP:PCNA:DNA containing 1-2 base mismatch and single strand incision = complex of MSH2:MSH6:ATP, MLH1:PMS2, DNA containing 1-2 base mismatch and single-strand incision, PCNA homotrimer, EXO1
PMID: 14676842, 17426132, 16188885, 20970388, 16143102
Followed by: step 8

(8) EXO1 interacting with MSH2:MSH6 excises single strand DNA containing a mismatch
Equation: EXO1:MLH1:PMS2:MSH2:MSH6:ATP:PCNA:DNA containing 1-2 base mismatch and single strand incision + RPA heterotrimer => RPA:DNA containing single strand gap
Compartment: nucleoplasm
Catalyst: EXO1:MLH1:PMS2:MSH2:MSH6:ATP:PCNA:DNA containing 1-2 base mismatch and single strand incision, 5'-3' exonuclease activity (active unit: EXO1)
Where:
  RPA heterotrimer = complex of RPA2, RPA1, RPA3
  RPA:DNA containing single strand gap = complex of DNA containing single strand gap 150-1000 bp, RPA heterotrimer
PMID: 21496642, 10473346, 15225546, 11884592, 16188885, 16793375, 8505312, 14636568, 9430682, 11809771, 16143102
Followed by: step 9

(9) DNA polymerase delta polymerizes DNA across single stranded gap
Equation: RPA:DNA containing single strand gap + dCTP + dGTP + TTP + dATP => RPA heterotrimer + DNA containing single strand nick (5' phosphate, 3' hydroxyl)
Compartment: nucleoplasm
Catalyst: DNA Polymerase delta tetramer, DNA-directed DNA polymerase activity (EC 2.7.7.7)
Where:
  TTP = dTTP(4-)
  DNA Polymerase delta tetramer = complex of POLD2, POLD3, POLD4, POLD1
PMID: 9882630, 2842325, 23065663, 16188885, 9099749, 16143102
Followed by: step 10

(10) DNA ligase I ligates single stranded nick in double stranded DNA
Equation: ATP + DNA containing single strand nick (5' phosphate, 3' hydroxyl) => AMP + PPi + Repaired double-stranded DNA
Compartment: nucleoplasm
Catalyst: LIG1, DNA ligase activity (EC 6.5.1)
PMID: 16464020, 3004351, 16855289, 11698410, 16188885, 21561855, 16143102

Members (14): EXO1, LIG1, MLH1, MSH2, MSH6, PCNA, PMS2, POLD1, POLD2, POLD3, POLD4, RPA1, RPA2, RPA3

Name of the pathway: Mismatch repair (MMR) directed by MSH2:MSH6 (MutSalpha)
Reactome R-SSC-5358565; GO: mismatch repair (GO:0006298)

Part of: MMR

PMID: 9294177, 9671718, 23391514